Organism: Nitratireductor pacificus pht-3B. Proteins placed by automatic annotation (unreviewed entries).

Sub-pathway: L-leucine from 3-methyl-2-oxobutanoate
Step 1 of 4: 2-isopropylmalate synthase (EC 2.3.3.13). Genes: leuA (NA2_17896, K2M8S3)
  3-methyl-2-oxobutanoate + acetyl-CoA + H2O = (2S)-2-isopropylmalate + CoA + H(+) [RHEA:21524]
Step 2 of 4: 3-isopropylmalate dehydratase (EC 4.2.1.33). Genes: leuD (NA2_09798, K2MA84), leuC (NA2_10153, K2MPD5)
  (2R,3S)-3-isopropylmalate = (2S)-2-isopropylmalate [RHEA:32287]
Step 3 of 4: 3-isopropylmalate dehydrogenase (EC 1.1.1.85). Genes: leuB (NA2_09793, K2ME80)
  (2R,3S)-3-isopropylmalate + NAD(+) = 4-methyl-2-oxopentanoate + CO2 + NADH [RHEA:32271]
Step 4 of 4: branched-chain-amino-acid transaminase (EC 2.6.1.42). Genes: ilvE (NA2_19086, K2MZ41)
  L-isoleucine + 2-oxoglutarate = (S)-3-methyl-2-oxopentanoate + L-glutamate [RHEA:24801]
  L-leucine + 2-oxoglutarate = 4-methyl-2-oxopentanoate + L-glutamate [RHEA:18321]
  L-valine + 2-oxoglutarate = 3-methyl-2-oxobutanoate + L-glutamate [RHEA:24813]

Pathway: L-leucine biosynthesis (amino-acid biosynthesis) in Nitratireductor pacificus pht-3B.
